Organism: Eucalyptus grandis
Source: PlantRegMap
Method: promoter scan with the factor's binding motif, no further support

Genes with the motif in their promoter (1048):
Eucgr.H02671, Eucgr.A02590, Eucgr.B03540, Eucgr.I00416, Eucgr.K01293, Eucgr.B03874, Eucgr.G02434, Eucgr.E00800, Eucgr.H04547, Eucgr.G02270, Eucgr.F03748, Eucgr.G03349, Eucgr.L00782, Eucgr.G00236, Eucgr.A02188, Eucgr.H01294, Eucgr.C01167, Eucgr.H00017, Eucgr.A01109, Eucgr.F01447, Eucgr.H03180, Eucgr.K01345, Eucgr.C02201, Eucgr.E04205, Eucgr.K01042,
Eucgr.I02516, Eucgr.I00194, Eucgr.J02408, Eucgr.H02589, Eucgr.A01747, Eucgr.C03709, Eucgr.B02640, Eucgr.A01666, Eucgr.E01357, Eucgr.H03149, Eucgr.B03225, Eucgr.C04003, Eucgr.F04171, Eucgr.F01126, Eucgr.K00769, Eucgr.K03113, Eucgr.J00998, Eucgr.H01417, Eucgr.D00490, Eucgr.F04336, Eucgr.I00766, Eucgr.D02452, Eucgr.K03130, Eucgr.K00137, Eucgr.D02269,
Eucgr.H02386, Eucgr.C03833, Eucgr.D01338, Eucgr.J01412, Eucgr.A00030, Eucgr.H04522, Eucgr.L03350, Eucgr.J02557, Eucgr.K03062, Eucgr.G01108, Eucgr.C00779, Eucgr.F03161, Eucgr.G00086, Eucgr.G03029, Eucgr.A01291, Eucgr.H04962, Eucgr.A01489, Eucgr.E00346, Eucgr.G00519, Eucgr.B02313, Eucgr.K01552, Eucgr.C02445, Eucgr.L02355, Eucgr.J00240, Eucgr.K01127,
Eucgr.K01480, Eucgr.I00964, Eucgr.H04375, Eucgr.C02124, Eucgr.B01060, Eucgr.E01058, Eucgr.H00045, Eucgr.G03056, Eucgr.L01779, Eucgr.C02188, Eucgr.K01485, Eucgr.I02136, Eucgr.I02612, Eucgr.G02805, Eucgr.B03004, Eucgr.D02016, Eucgr.H01216, Eucgr.H01256, Eucgr.F04485, Eucgr.E03879, Eucgr.J02799, Eucgr.B00532, Eucgr.I00716, Eucgr.B03609, Eucgr.E00309,
Eucgr.I01937, Eucgr.H03336, Eucgr.A00308, Eucgr.A02585, Eucgr.A00778, Eucgr.G02043, Eucgr.A01934, Eucgr.B03925, Eucgr.I00740, Eucgr.D00426, Eucgr.H04916, Eucgr.K03597, Eucgr.H02604, Eucgr.C02666, Eucgr.L02167, Eucgr.L00739, Eucgr.K02950, Eucgr.K01749, Eucgr.B03824, Eucgr.E01765, Eucgr.I01877, Eucgr.F02503, Eucgr.F03505, Eucgr.G02072, Eucgr.D01301,
Eucgr.D00302, Eucgr.B01688, Eucgr.J01364, Eucgr.H00442, Eucgr.C01711, Eucgr.J01593, Eucgr.I01947, Eucgr.B00515, Eucgr.B01217, Eucgr.K03314, Eucgr.K01361, Eucgr.A02200, Eucgr.F03646, Eucgr.A00694, Eucgr.H02593, Eucgr.A01449, Eucgr.L03379, Eucgr.F02133, Eucgr.J01366, Eucgr.C03726, Eucgr.B00188, Eucgr.G03123, Eucgr.A02647, Eucgr.E01083, Eucgr.B02314,
Eucgr.A00639, Eucgr.L01765, Eucgr.G00373, Eucgr.H04480, Eucgr.D01910, Eucgr.H03104, Eucgr.F01098, Eucgr.H00278, Eucgr.D01139, Eucgr.J03189, Eucgr.G01120, Eucgr.I02123, Eucgr.K00446, Eucgr.L03721, Eucgr.L00719, Eucgr.E01096, Eucgr.C04070, Eucgr.E03464, Eucgr.B03819, Eucgr.F02686, Eucgr.B00656, Eucgr.C04184, Eucgr.E04347, Eucgr.B00183, Eucgr.H03309,
Eucgr.L01813, Eucgr.C02253, Eucgr.J03049, Eucgr.F01979, Eucgr.H04795, Eucgr.G01836, Eucgr.A00246, Eucgr.K03114, Eucgr.H02609, Eucgr.F04168, Eucgr.G02260, Eucgr.A02825, Eucgr.K02617, Eucgr.E01885, Eucgr.J00508, Eucgr.F03108, Eucgr.L01629, Eucgr.C03175, Eucgr.F04080, Eucgr.J01260, Eucgr.D00186, Eucgr.C02098, Eucgr.H00728, Eucgr.B03907, Eucgr.B00649,
Eucgr.D00334, Eucgr.H04564, Eucgr.F03020, Eucgr.E01901, Eucgr.H00427, Eucgr.G03247, Eucgr.F02579, Eucgr.K02473, Eucgr.H02531, Eucgr.F02197, Eucgr.H04831, Eucgr.F02378, Eucgr.B03635, Eucgr.C01003, Eucgr.K01336, Eucgr.K02946, Eucgr.D00617, Eucgr.J00230, Eucgr.H00759, Eucgr.G03140, Eucgr.A01807, Eucgr.F02631, Eucgr.H02227, Eucgr.C01079, Eucgr.K00140,
Eucgr.C02728, Eucgr.G03091, Eucgr.F01756, Eucgr.J00457, Eucgr.C01473, Eucgr.C02103, Eucgr.J01067, Eucgr.E02512, Eucgr.H01207, Eucgr.F00878, Eucgr.B02686, Eucgr.C02899, Eucgr.G02787, Eucgr.H02880, Eucgr.J00322, Eucgr.D01117, Eucgr.B02245, Eucgr.K03600, Eucgr.L01909, Eucgr.C02131, Eucgr.L02294, Eucgr.A02830, Eucgr.G02959, Eucgr.F01754, Eucgr.E00290,
Eucgr.G02990, Eucgr.F01430, Eucgr.F01102, Eucgr.H04122, Eucgr.K00110, Eucgr.H00790, Eucgr.C01537, Eucgr.C03761, Eucgr.H02800, Eucgr.B02162, Eucgr.E03688, Eucgr.H03953, Eucgr.B00224, Eucgr.K02994, Eucgr.G00550, Eucgr.B01482, Eucgr.C02668, Eucgr.H02263, Eucgr.F02149, Eucgr.J01889, Eucgr.B01758, Eucgr.H03479, Eucgr.G00655, Eucgr.J02645, Eucgr.B03657,
Eucgr.K01124, Eucgr.D02658, Eucgr.A02376, Eucgr.K01365, Eucgr.D00512, Eucgr.J01540, Eucgr.B01580, Eucgr.H04620, Eucgr.E02033, Eucgr.F01453, Eucgr.K03269, Eucgr.H04154, Eucgr.E00818, Eucgr.H02260, Eucgr.F01547, Eucgr.E04140, Eucgr.F01161, Eucgr.I00751, Eucgr.C00648, Eucgr.I01049, Eucgr.E04088, Eucgr.G01558, Eucgr.H00594, Eucgr.G01298, Eucgr.D02325,
Eucgr.J01657, Eucgr.B01165, Eucgr.E02663, Eucgr.K02735, Eucgr.B03102, Eucgr.B01096, Eucgr.G02996, Eucgr.J01081, Eucgr.K03186, Eucgr.D00671, Eucgr.I02689, Eucgr.K02606, Eucgr.G01100, Eucgr.A01132, Eucgr.D01358, Eucgr.G00506, Eucgr.H00510, Eucgr.B01439, Eucgr.G03125, Eucgr.I01082, Eucgr.F01895, Eucgr.I00615, Eucgr.B02100, Eucgr.E01907, Eucgr.C03457,
Eucgr.F04099, Eucgr.F01824, Eucgr.L01306, Eucgr.J00336, Eucgr.I00544, Eucgr.F01001, Eucgr.E02789, Eucgr.E00353, Eucgr.H00443, Eucgr.I02713, Eucgr.D00234, Eucgr.K00749, Eucgr.E01235, Eucgr.F00956, Eucgr.F03128, Eucgr.G03231, Eucgr.J01184, Eucgr.F03524, Eucgr.G00002, Eucgr.K02990, Eucgr.F01536, Eucgr.H04635, Eucgr.G03228, Eucgr.G01565, Eucgr.H01451,
Eucgr.E00068, Eucgr.B02706, Eucgr.J01752, Eucgr.E01412, Eucgr.H03950, Eucgr.H02878, Eucgr.G02874, Eucgr.A01244, Eucgr.H01254, Eucgr.F04342, Eucgr.K00747, Eucgr.K01057, Eucgr.C00803, Eucgr.B03597, Eucgr.B03426, Eucgr.A00492, Eucgr.E03535, Eucgr.D02148, Eucgr.G01766, Eucgr.I01653, Eucgr.J00509, Eucgr.H02271, Eucgr.F00771, Eucgr.K00791, Eucgr.A00640,
Eucgr.J03186, Eucgr.J02453, Eucgr.C03966, Eucgr.K01803, Eucgr.B02472, Eucgr.K02982, Eucgr.A00353, Eucgr.L00816, Eucgr.K02655, Eucgr.E04181, Eucgr.A02677, Eucgr.K02087, Eucgr.J02424, Eucgr.I01726, Eucgr.G02963, Eucgr.L01735, Eucgr.F02711, Eucgr.F00073, Eucgr.L00411, Eucgr.J03076, Eucgr.E04137, Eucgr.G00652, Eucgr.B01359, Eucgr.C02166, Eucgr.K00100,
Eucgr.K00558, Eucgr.D01922, Eucgr.E00325, Eucgr.B02478, Eucgr.K02802, Eucgr.B00432, Eucgr.L01128, Eucgr.K02183, Eucgr.B04020, Eucgr.E02526, Eucgr.B00236, Eucgr.A02818, Eucgr.D02097, Eucgr.H04208, Eucgr.C03729, Eucgr.D00591, Eucgr.C00638, Eucgr.K02549, Eucgr.K00227, Eucgr.I02417, Eucgr.D00412, Eucgr.J02820, Eucgr.E01913, Eucgr.K00655, Eucgr.G00629,
Eucgr.B02862, Eucgr.C02123, Eucgr.H01383, Eucgr.F02341, Eucgr.H01852, Eucgr.A01388, Eucgr.F00131, Eucgr.E01037, Eucgr.H05012, Eucgr.A02091, Eucgr.J02535, Eucgr.D01392, Eucgr.F03498, Eucgr.K01215, Eucgr.G02807, Eucgr.A01577, Eucgr.I00998, Eucgr.G03106, Eucgr.J00023, Eucgr.E02154, Eucgr.D02372, Eucgr.K02831, Eucgr.D00607, Eucgr.B00102, Eucgr.G02921,
Eucgr.L00539, Eucgr.L00085, Eucgr.C02513, Eucgr.B04027, Eucgr.A02806, Eucgr.D00609, Eucgr.B02941, Eucgr.F03010, Eucgr.E01311, Eucgr.K03060, Eucgr.D00668, Eucgr.H02591, Eucgr.C03073, Eucgr.H03951, Eucgr.H00898, Eucgr.D01652, Eucgr.K03323, Eucgr.H03661, Eucgr.A00377, Eucgr.J01588, Eucgr.J01753, Eucgr.C04252, Eucgr.J00809, Eucgr.F00340, Eucgr.G00722,
Eucgr.F00337, Eucgr.D00216, Eucgr.K02644, Eucgr.G00568, Eucgr.H02730, Eucgr.F02481, Eucgr.A01180, Eucgr.J00505, Eucgr.H02780, Eucgr.B01318, Eucgr.H01546, Eucgr.L01927, Eucgr.G02642, Eucgr.C03825, Eucgr.J02756, Eucgr.K01496, Eucgr.D01443, Eucgr.H01689, Eucgr.F00632, Eucgr.A02386, Eucgr.F01903, Eucgr.C03027, Eucgr.C00437, Eucgr.J01225, Eucgr.G00830,
Eucgr.C03441, Eucgr.G02808, Eucgr.C03221, Eucgr.J02288, Eucgr.J02074, Eucgr.G01961, Eucgr.F01632, Eucgr.L01811, Eucgr.F02847, Eucgr.G02871, Eucgr.E02773, Eucgr.B03552, Eucgr.F02307, Eucgr.F03571, Eucgr.A00696, Eucgr.K02480, Eucgr.G01098, Eucgr.G03404, Eucgr.I00604, Eucgr.H00971, Eucgr.H02597, Eucgr.F00398, Eucgr.E01025, Eucgr.I01610, Eucgr.F02203,
Eucgr.C03818, Eucgr.I01989, Eucgr.B02470, Eucgr.I01793, Eucgr.I00251, Eucgr.C04170, Eucgr.H01428, Eucgr.B03774, Eucgr.D01027, Eucgr.F01649, Eucgr.H02348, Eucgr.D00589, Eucgr.H01688, Eucgr.D02337, Eucgr.I01296, Eucgr.K00103, Eucgr.H01286, Eucgr.H03321, Eucgr.L00342, Eucgr.C03037, Eucgr.C03465, Eucgr.I01796, Eucgr.C03477, Eucgr.I01479, Eucgr.B00741,
Eucgr.G02774, Eucgr.D01113, Eucgr.L00254, Eucgr.A02039, Eucgr.F00171, Eucgr.A01874, Eucgr.K00387, Eucgr.E02775, Eucgr.K02788, Eucgr.B00114, Eucgr.G02448, Eucgr.D02033, Eucgr.D01685, Eucgr.G02077, Eucgr.C00480, Eucgr.K00127, Eucgr.K01903, Eucgr.J02300, Eucgr.J01374, Eucgr.I01657, Eucgr.A02792, Eucgr.I00540, Eucgr.F00378, Eucgr.J01599, Eucgr.E01499,
Eucgr.L02392, Eucgr.F03465, Eucgr.K03154, Eucgr.H00501, Eucgr.A02430, Eucgr.H01224, Eucgr.A01987, Eucgr.H03414, Eucgr.C01792, Eucgr.L02655, Eucgr.C01071, Eucgr.B03029, Eucgr.L00538, Eucgr.C02259, Eucgr.L03309, Eucgr.D00592, Eucgr.E02626, Eucgr.H02952, Eucgr.C04402, Eucgr.L01745, Eucgr.D01848, Eucgr.H01974, Eucgr.G01384, Eucgr.I00225, Eucgr.D00712,
Eucgr.J02063, Eucgr.H01323, Eucgr.B00176, Eucgr.F03672, Eucgr.H02801, Eucgr.A02629, Eucgr.G02985, Eucgr.G02413, Eucgr.G02457, Eucgr.D01923, Eucgr.F03170, Eucgr.C02795, Eucgr.E01028, Eucgr.B02656, Eucgr.C01487, Eucgr.D01637, Eucgr.K00249, Eucgr.F01408, Eucgr.B00978, Eucgr.K00700, Eucgr.I02638, Eucgr.F00436, Eucgr.C02740, Eucgr.F00422, Eucgr.A00899,
Eucgr.C00322, Eucgr.K02107, Eucgr.D00603, Eucgr.E00783, Eucgr.G01101, Eucgr.C01025, Eucgr.F03282, Eucgr.D02015, Eucgr.A00850, Eucgr.H00233, Eucgr.H01151, Eucgr.A02854, Eucgr.A02587, Eucgr.D02540, Eucgr.H02816, Eucgr.E00491, Eucgr.H04108, Eucgr.F02357, Eucgr.J03067, Eucgr.H00965, Eucgr.K00732, Eucgr.K02876, Eucgr.F02804, Eucgr.L01906, Eucgr.B03842,
Eucgr.D01120, Eucgr.H01597, Eucgr.C00671, Eucgr.A01793, Eucgr.I00301, Eucgr.H00722, Eucgr.A01467, Eucgr.D01911, Eucgr.I02336, Eucgr.B01431, Eucgr.B03688, Eucgr.F00711, Eucgr.H04812, Eucgr.L03359, Eucgr.K00746, Eucgr.B03845, Eucgr.E04142, Eucgr.G02781, Eucgr.H00071, Eucgr.C02380, Eucgr.E02771, Eucgr.I02693, Eucgr.B00608, Eucgr.I02163, Eucgr.E04006,
Eucgr.A02722, Eucgr.F01091, Eucgr.L01275, Eucgr.B00651, Eucgr.I02740, Eucgr.B00425, Eucgr.E01038, Eucgr.E01595, Eucgr.B00575, Eucgr.K00799, Eucgr.F00182, Eucgr.B00825, Eucgr.G03145, Eucgr.E03424, Eucgr.G02699, Eucgr.I02239, Eucgr.H04005, Eucgr.H03480, Eucgr.E03985, Eucgr.E00477, Eucgr.B02507, Eucgr.B00270, Eucgr.E02958, Eucgr.G03171, Eucgr.K02894,
Eucgr.B00877, Eucgr.J03133, Eucgr.B02585, Eucgr.B00171, Eucgr.L00558, Eucgr.C03307, Eucgr.J00523, Eucgr.G02493, Eucgr.A00723, Eucgr.C00592, Eucgr.D02136, Eucgr.D02645, Eucgr.D01376, Eucgr.B03902, Eucgr.L00781, Eucgr.E00723, Eucgr.G02573, Eucgr.A02919, Eucgr.J00516, Eucgr.D02201, Eucgr.E02787, Eucgr.H01405, Eucgr.C00742, Eucgr.A02821, Eucgr.F00602,
Eucgr.L02857, Eucgr.D00593, Eucgr.B03333, Eucgr.B03469, Eucgr.I01167, Eucgr.E01009, Eucgr.K00750, Eucgr.A00969, Eucgr.G01454, Eucgr.I00254, Eucgr.C03716, Eucgr.F00339, Eucgr.A01155, Eucgr.B01913, Eucgr.F00350, Eucgr.H01072, Eucgr.B00313, Eucgr.C02574, Eucgr.A01801, Eucgr.B02259, Eucgr.B02726, Eucgr.K03462, Eucgr.F01943, Eucgr.A02824, Eucgr.D00069,
Eucgr.D00438, Eucgr.G01976, Eucgr.F01725, Eucgr.B02258, Eucgr.C03569, Eucgr.H04349, Eucgr.B02764, Eucgr.G00990, Eucgr.E03685, Eucgr.J00195, Eucgr.G02477, Eucgr.A02055, Eucgr.A00078, Eucgr.C00670, Eucgr.L02877, Eucgr.H00691, Eucgr.H03854, Eucgr.K00055, Eucgr.F03510, Eucgr.A01831, Eucgr.E03367, Eucgr.B02324, Eucgr.E00078, Eucgr.C04277, Eucgr.F00169,
Eucgr.F01814, Eucgr.A00867, Eucgr.J01405, Eucgr.F00165, Eucgr.G02550, Eucgr.E00832, Eucgr.J00785, Eucgr.B03487, Eucgr.H00789, Eucgr.H01965, Eucgr.C01206, Eucgr.B02456, Eucgr.A01377, Eucgr.J00928, Eucgr.C02997, Eucgr.E00434, Eucgr.K01272, Eucgr.A01406, Eucgr.L03330, Eucgr.B02501, Eucgr.L00421, Eucgr.J00935, Eucgr.B00559, Eucgr.D00557, Eucgr.K00739,
Eucgr.K01370, Eucgr.F00715, Eucgr.E03750, Eucgr.H03157, Eucgr.H05126, Eucgr.H01869, Eucgr.E01086, Eucgr.A02042, Eucgr.I01180, Eucgr.B02881, Eucgr.K01035, Eucgr.J01149, Eucgr.H02633, Eucgr.B03104, Eucgr.A02598, Eucgr.K03531, Eucgr.B02135, Eucgr.J02805, Eucgr.C04266, Eucgr.I01760, Eucgr.A01769, Eucgr.J01238, Eucgr.I01284, Eucgr.B01007, Eucgr.E03446,
Eucgr.B00650, Eucgr.F02747, Eucgr.F02776, Eucgr.L02238, Eucgr.I02775, Eucgr.E03463, Eucgr.A01728, Eucgr.J00390, Eucgr.C02517, Eucgr.G03173, Eucgr.C04062, Eucgr.H01227, Eucgr.H04334, Eucgr.D01874, Eucgr.F01055, Eucgr.H01518, Eucgr.K02871, Eucgr.F01073, Eucgr.G00862, Eucgr.K01536, Eucgr.A00895, Eucgr.I02295, Eucgr.L02366, Eucgr.A01864, Eucgr.K01610,
Eucgr.F02622, Eucgr.J00394, Eucgr.C00835, Eucgr.E03445, Eucgr.B00810, Eucgr.B03585, Eucgr.K01146, Eucgr.C03997, Eucgr.K01026, Eucgr.F04313, Eucgr.F02996, Eucgr.A00894, Eucgr.C04226, Eucgr.B03958, Eucgr.I01959, Eucgr.L02004, Eucgr.A02949, Eucgr.E01050, Eucgr.L01166, Eucgr.G00354, Eucgr.D01887, Eucgr.H04545, Eucgr.H02512, Eucgr.H03296, Eucgr.H02509,
Eucgr.G03094, Eucgr.A01071, Eucgr.A01185, Eucgr.K01813, Eucgr.A02296, Eucgr.I02404, Eucgr.H03658, Eucgr.K01630, Eucgr.E01242, Eucgr.C00918, Eucgr.A00542, Eucgr.I01188, Eucgr.D01038, Eucgr.L01093, Eucgr.C00120, Eucgr.B03798, Eucgr.H04475, Eucgr.H04340, Eucgr.D02117, Eucgr.G01559, Eucgr.B02442, Eucgr.K02432, Eucgr.C01928, Eucgr.F04084, Eucgr.C02791,
Eucgr.C00596, Eucgr.C00716, Eucgr.B02476, Eucgr.J00499, Eucgr.F01316, Eucgr.K02563, Eucgr.F03187, Eucgr.H00257, Eucgr.A01405, Eucgr.B02368, Eucgr.G00484, Eucgr.E02403, Eucgr.B02123, Eucgr.H00506, Eucgr.H04131, Eucgr.L00901, Eucgr.K02630, Eucgr.D00017, Eucgr.H04093, Eucgr.H03158, Eucgr.I01058, Eucgr.E03278, Eucgr.B00970, Eucgr.I02058, Eucgr.H02792,
Eucgr.B02033, Eucgr.I01837, Eucgr.L01204, Eucgr.C03989, Eucgr.H00745, Eucgr.I01916, Eucgr.C01653, Eucgr.I02291, Eucgr.C01415, Eucgr.A00893, Eucgr.D02503, Eucgr.A02687, Eucgr.I01309, Eucgr.G02586, Eucgr.I01980, Eucgr.A02855, Eucgr.D02357, Eucgr.C03439, Eucgr.F01251, Eucgr.A00356, Eucgr.G01270, Eucgr.G01775, Eucgr.C03023, Eucgr.B01895, Eucgr.H00989,
Eucgr.E03956, Eucgr.F01427, Eucgr.K02567, Eucgr.B00141, Eucgr.D01925, Eucgr.H00313, Eucgr.A01099, Eucgr.H03382, Eucgr.G00486, Eucgr.L00994, Eucgr.B00865, Eucgr.K02734, Eucgr.C00551, Eucgr.C01762, Eucgr.J01676, Eucgr.B00604, Eucgr.F03791, Eucgr.I01311, Eucgr.E00219, Eucgr.F03759, Eucgr.H00008, Eucgr.K01492, Eucgr.F04061, Eucgr.E01473, Eucgr.F02899,
Eucgr.G01300, Eucgr.H03057, Eucgr.A01057, Eucgr.F02024, Eucgr.G01034, Eucgr.B00672, Eucgr.B03288, Eucgr.I01416, Eucgr.H04399, Eucgr.I02500, Eucgr.H03839, Eucgr.H03395, Eucgr.E03930, Eucgr.D02267, Eucgr.A01047, Eucgr.D02573, Eucgr.K02045, Eucgr.I01100, Eucgr.F01458, Eucgr.A02931, Eucgr.J03184, Eucgr.G02906, Eucgr.F03659, Eucgr.C01569, Eucgr.H03501,
Eucgr.F01062, Eucgr.C02349, Eucgr.G03396, Eucgr.C00441, Eucgr.J00667, Eucgr.D00716, Eucgr.F02646, Eucgr.B01992, Eucgr.H01563, Eucgr.J00814, Eucgr.F02853, Eucgr.D02272, Eucgr.G01933, Eucgr.H00035, Eucgr.H01472, Eucgr.B03318, Eucgr.F04468, Eucgr.D01803, Eucgr.I01366, Eucgr.H04601, Eucgr.B03569, Eucgr.D00262, Eucgr.E03986, Eucgr.C01586, Eucgr.H00585,
Eucgr.L00930, Eucgr.G00420, Eucgr.E00176, Eucgr.L01993, Eucgr.L00153, Eucgr.B02569, Eucgr.H00507, Eucgr.C00707, Eucgr.G02800, Eucgr.K01691, Eucgr.D01398, Eucgr.H03515, Eucgr.F02538, Eucgr.B02176, Eucgr.K02276, Eucgr.G02118, Eucgr.E02323, Eucgr.H01863, Eucgr.C02663, Eucgr.F02492, Eucgr.C03169, Eucgr.A00638, Eucgr.K01642

Regulon: Eucgr.F01867 targets
